[NiFe] hydrogenase maturation in Lyngbya aestuarii BL J

Class: Protein modification. Proteins placed by automatic annotation (unreviewed entries).

Member. Genes: M595_5378 (U7QD63)
  C-terminal L-cysteinyl-[HypE protein] + carbamoyl phosphate + ATP + H2O = C-terminal S-carboxamide-L-cysteinyl-[HypE protein] + AMP + phosphate + diphosphate + H(+) [RHEA:55636]
